Organism: Altericroceibacterium endophyticum. Proteins placed by automatic annotation (unreviewed entries).

Member: glycerol-3-phosphate dehydrogenase [NAD(P)(+)] (EC 1.1.1.94); glycerol-3-phosphate dehydrogenase (NAD(+)) (EC 1.1.1.8). Genes: gpsA (GRI91_04415, A0A6I4T506)
  sn-glycerol 3-phosphate + NAD(+) = dihydroxyacetone phosphate + NADH + H(+) [RHEA:11092]
  sn-glycerol 3-phosphate + NADP(+) = dihydroxyacetone phosphate + NADPH + H(+) [RHEA:11096]

Pathway: glycerophospholipid metabolism (membrane lipid metabolism) in Altericroceibacterium endophyticum.
